Gluconeogenesis in Carbonactinospora thermoautotrophica

Class: Carbohydrate biosynthesis. Proteins placed by automatic annotation (unreviewed entries).

Member: phosphoenolpyruvate carboxykinase (GTP) (EC 4.1.1.32). Genes: pckG (LI90_857, A0A132MN51)
  oxaloacetate + GTP = phosphoenolpyruvate + GDP + CO2 [RHEA:10388]
Member: fructose-bisphosphatase (EC 3.1.3.11). Genes: LI90_4411 (A0A132MIR9), LI90_884 (A0A132MN05), LI90_1094 (A0A132MP12)
  beta-D-fructose 1,6-bisphosphate + H2O = beta-D-fructose 6-phosphate + phosphate [RHEA:11064]
Member: fructose-bisphosphatase (EC 3.1.3.11); fructose-bisphosphate aldolase (EC 4.1.2.13). Genes: fbp (LI90_324, A0A132MLJ4)
  beta-D-fructose 1,6-bisphosphate + H2O = beta-D-fructose 6-phosphate + phosphate [RHEA:11064]
  beta-D-fructose 1,6-bisphosphate = D-glyceraldehyde 3-phosphate + dihydroxyacetone phosphate [RHEA:14729]
Member: glucose-6-phosphate isomerase (EC 5.3.1.9). Genes: pgi (LI90_4413, A0A132MRG7)
  alpha-D-glucose 6-phosphate = beta-D-fructose 6-phosphate [RHEA:11816]
Member: triose-phosphate isomerase (EC 5.3.1.1). Genes: tpiA (LI90_1541, A0A132NHA3)
  D-glyceraldehyde 3-phosphate = dihydroxyacetone phosphate [RHEA:18585]
Member: phosphoenolpyruvate carboxykinase (ATP) (EC 4.1.1.49). Genes: LI90_4442 (A0A132MHK2)
  oxaloacetate + ATP = phosphoenolpyruvate + ADP + CO2 [RHEA:18617]
